Glutathione metabolism in Hyphomonas beringensis

Class: Sulfur metabolism. Proteins placed by automatic annotation (unreviewed entries).

Member: glutathione gamma-glutamate hydrolase (EC 3.4.19.13); gamma-glutamyltransferase (EC 2.3.2.2). Genes: HY29_15205 (A0A062UDK8)
  an S-substituted glutathione + H2O = an S-substituted L-cysteinylglycine + L-glutamate [RHEA:59468]
  an N-terminal (5-L-glutamyl)-[peptide] + an alpha-amino acid = 5-L-glutamyl amino acid + an N-terminal L-alpha-aminoacyl-[peptide] [RHEA:23904]
  glutathione + H2O = L-cysteinylglycine + L-glutamate [RHEA:28807]
